GDP-alpha-D-mannose biosynthesis in Capra hircus

Class: Nucleotide-sugar biosynthesis. Proteins placed by automatic annotation (unreviewed entries).

Sub-pathway: alpha-D-mannose 1-phosphate from D-fructose 6-phosphate
Step 1 of 2: mannose-6-phosphate isomerase (EC 5.3.1.8). Genes: MPI (A0A452EA45)
  D-mannose 6-phosphate = D-fructose 6-phosphate [RHEA:12356]
Step 2 of 2: phosphomannomutase (EC 5.4.2.8). Genes: PMM1 (A0A452DTI3), PMM2 (A0A452FLW2)
  alpha-D-mannose 1-phosphate = D-mannose 6-phosphate [RHEA:11140]

Sub-pathway: GDP-alpha-D-mannose from alpha-D-mannose 1-phosphate (GTP route)
Step 1 of 1: mannose-1-phosphate guanylyltransferase (EC 2.7.7.13). Genes: GMPPB (A0A452DLU2)
  alpha-D-mannose 1-phosphate + GTP + H(+) = GDP-alpha-D-mannose + diphosphate [RHEA:15229]
